L-leucine biosynthesis in Galbibacter orientalis DSM 19592

Class: Amino-acid biosynthesis. Proteins placed by automatic annotation (unreviewed entries).

Sub-pathway: L-leucine from 3-methyl-2-oxobutanoate
Step 2 of 4: 3-isopropylmalate dehydratase (EC 4.2.1.33). Genes: leuD (JoomaDRAFT_0260, I3C124), leuC (JoomaDRAFT_0261, I3C125)
  (2R,3S)-3-isopropylmalate = (2S)-2-isopropylmalate [RHEA:32287]
Step 3 of 4: 3-isopropylmalate dehydrogenase (EC 1.1.1.85). Genes: leuB (JoomaDRAFT_0259, I3C123)
  (2R,3S)-3-isopropylmalate + NAD(+) = 4-methyl-2-oxopentanoate + CO2 + NADH [RHEA:32271]
Step 4 of 4: branched-chain-amino-acid transaminase (EC 2.6.1.42). Genes: JoomaDRAFT_0193 (I3C0W0)
  L-leucine + 2-oxoglutarate = 4-methyl-2-oxopentanoate + L-glutamate [RHEA:18321]
  L-isoleucine + 2-oxoglutarate = (S)-3-methyl-2-oxopentanoate + L-glutamate [RHEA:24801]
  L-valine + 2-oxoglutarate = 3-methyl-2-oxobutanoate + L-glutamate [RHEA:24813]
